Organism: Ligilactobacillus salivarius, genome GCF_900094615.1 (Bacilli); 4 of 7 orthologous groups of one pathway present.

- NrdD, Anaerobic ribonucleoside-triphosphate reductase (COG1328; EC 1.1.98.6): BQ1177_RS02095 (WP_081512568.1, 725 aa)
  a ribonucleoside 5'-triphosphate + formate + H(+) = a 2'-deoxyribonucleoside 5'-triphosphate + CO2 + H2O
- Dut, dUTP pyrophosphatase (dUTPase) (COG0756; EC 3.6.1.23): BQ1177_RS01650 (WP_049153884.1, 178 aa)
  dUTP + H2O = dUMP + diphosphate + H(+)
- ThyA, Thymidylate synthase (COG0207; EC 2.1.1.45): BQ1177_RS08055 (WP_003706161.1, 318 aa)
  dUMP + (6R)-5,10-methylene-5,6,7,8-tetrahydrofolate = 7,8-dihydrofolate + dTMP
- Tmk, Thymidylate kinase (COG0125; EC 2.7.4.9): BQ1177_RS01510 (WP_003700663.1, 208 aa)
  dTMP + ATP = dTDP + ADP
Not found in this genome: Dcd (COG0717), Dut2 (COG4508), ThyX (COG1351)

Pathway or system: Thymidylate biosynthesis.
